Pentose phosphate pathway in unclassified Ruminococcaceae (metagenomic species pangenome msp_1637)
Subsystem of Gut microbiome atlas model msp_1637, a genome-scale metabolic model of unclassified Ruminococcaceae (metagenomic species pangenome msp_1637). It holds 15 reactions.
The model file names no subsystems; reactions are grouped by the subsystem or pathway that their identifiers have in BiGG, VMH, KEGG or MetaCyc, so a group may be only a fragment of its pathway.

1. ATP:D-ribose 5-phosphotransferase (rxn00772), EC 2.7.1.15
   ATP + D-Ribose → ADP + ribose-5-phosphate  (cytosol)

2. ATP:D-ribose-5-phosphate pyrophosphotransferase (rxn00770), EC 2.7.6.1
   ATP + ribose-5-phosphate → AMP + PRPP  (cytosol)

3. D-Ribose-5-phosphate ketol-isomerase (rxn00777), EC 5.3.1.6
   ribose-5-phosphate ⇌ D-Ribulose5-phosphate  (cytosol)

4. D-Ribulose-5-phosphate 3-epimerase (rxn01116), EC 5.1.3.1
   D-Ribulose5-phosphate ⇌ D-Xylulose5-phosphate  (cytosol)

5. D-Ribose 1,5-phosphomutase (rxn00778), EC 5.4.2.2, 5.4.2.7
   Ribose 1-phosphate ⇌ ribose-5-phosphate  (cytosol)

6. beta-D-Glucose:NAD+ 1-oxoreductase (rxn01108), EC 1.1.1.47
   NAD + beta-D-Glucose ⇌ NADH + H+ + Gluconolactone  (cytosol)

7. beta-D-Glucose:NADP+ 1-oxoreductase (rxn01109), EC 1.1.1.47
   NADP + beta-D-Glucose ⇌ NADPH + H+ + Gluconolactone  (cytosol)

8. ATP:2-dehydro-3-deoxy-D-gluconate 6-phosphotransferase (rxn01123), EC 2.7.1.45
   ATP + 2-keto-3-deoxygluconate → ADP + 2-Keto-3-deoxy-6-phosphogluconate  (cytosol)

9. 2-dehydro-3-deoxy-D-gluconate-6-phosphate (rxn03884), EC 4.1.2.14
   2-Keto-3-deoxy-6-phosphogluconate ⇌ Pyruvate + Glyceraldehyde3-phosphate  (cytosol)

10. 2-Deoxy-D-ribose-5-phosphate acetaldehyde-lyase (rxn00784), EC 4.1.2.4
   deoxyribose-5-phosphate ⇌ Acetaldehyde + Glyceraldehyde3-phosphate  (cytosol)

11. Sedoheptulose-7-phosphate:D-glyceraldehyde-3-phosphate (rxn01200), EC 2.2.1.1
   Glyceraldehyde3-phosphate + Sedoheptulose7-phosphate → ribose-5-phosphate + D-Xylulose5-phosphate  (cytosol)

12. 6-Phospho-D-glucono-1,5-lactone lactonohydrolase (rxn01476), EC 3.1.1.31
   H2O + 6-phospho-D-glucono-1-5-lactone → H+ + 6-Phospho-D-gluconate  (cytosol)

13. 2-Deoxy-D-ribose 1-phosphate 1,5-phosphomutase (rxn01986), EC 5.4.2.7
   deoxyribose-1-phosphate ⇌ deoxyribose-5-phosphate  (cytosol)

14. Deoxyribokinase (rxn01987), EC 2.7.1.15
   ADP + deoxyribose-5-phosphate ⇌ ATP + Thyminose  (cytosol)

15. glycerate kinase (rxn08647), EC 2.7.1.31
   ATP + Glycerate → ADP + 2-Phospho-D-glycerate  (cytosol)